Pathway: Butanoate metabolism - Microbacter sp. GSS18
KEGG pathway mica00650
Organism: Microbacter sp. GSS18 (Prokaryotes > Bacteria > Bacteroidota > Microbacter)
Genes are placed on KEGG's reference pathway by orthology. The organism may not use every step.
Class: Metabolism > Carbohydrate metabolism

## GABA (gamma-Aminobutyrate) shunt (module M00027, complete in this genome)
1) L-Glutamate => 4-Aminobutanoate. L-Glutamate <=> 4-Aminobutanoate + CO2 (R00261, EC 4.1.1.15). Catalysed by glutamate decarboxylase: P0L94_07775.
2) 4-Aminobutanoate <=> Succinate semialdehyde. 4-Aminobutanoate + 2-Oxoglutarate <=> Succinate semialdehyde + L-Glutamate (R01648, EC 2.6.1.19). Catalysed by 4-aminobutyrate aminotransferase / (S)-3-amino-2-methylpropionate transaminase / 5-aminovalerate transaminase: gabT (P0L94_18560).
3) Succinate semialdehyde => Succinate. Succinate semialdehyde + NAD+ + H2O <=> Succinate + NADH + H+ (R00713, EC 1.2.1.16). Catalysed by succinate-semialdehyde dehydrogenase / glutarate-semialdehyde dehydrogenase: P0L94_09415, P0L94_16110, P0L94_18565. Alternatively: Succinate semialdehyde + NADP+ + H2O <=> Succinate + NADPH + H+ (R00714, EC 1.2.1.16, 1.2.1.79). Catalysed by succinate-semialdehyde dehydrogenase / glutarate-semialdehyde dehydrogenase: P0L94_09415, P0L94_16110, P0L94_18565.

## Further reactions
  Acetyl-CoA <=> Acetoacetyl-CoA. 2 Acetyl-CoA <=> CoA + Acetoacetyl-CoA (R00238, EC 2.3.1.9). Catalysed by acetyl-CoA C-acetyltransferase: P0L94_03505, P0L94_16580.
  Acetoacetate <=> (R)-3-Hydroxybutanoate. (R)-3-Hydroxybutanoate + NAD+ <=> Acetoacetate + NADH + H+ (R01361, EC 1.1.1.30). Catalysed by 3-hydroxybutyrate dehydrogenase: P0L94_03480.
  Acetoacetate <=> Acetoacetyl-CoA. Succinyl-CoA + Acetoacetate <=> Succinate + Acetoacetyl-CoA (R00410, EC 2.8.3.5). Catalysed by 3-oxoacid CoA-transferase subunit A: P0L94_00250, P0L94_03495; 3-oxoacid CoA-transferase subunit B: P0L94_00245, P0L94_03500.
  Succinate <=> Fumarate. Quinone + Succinate <=> Hydroquinone + Fumarate (R02164, EC 1.3.5.1). Catalysed by succinate dehydrogenase flavoprotein subunit: sdhA (P0L94_09265); succinate dehydrogenase iron-sulfur subunit: P0L94_09270; succinate dehydrogenase cytochrome b subunit: sdhC (P0L94_09255); succinate dehydrogenase membrane anchor subunit: P0L94_09260.
  Pyruvate => Acetyl-CoA. Acetyl-CoA + Formate <=> CoA + Pyruvate (R00212, EC 2.3.1.54). Catalysed by formate C-acetyltransferase: pflB (P0L94_07620).
  Pyruvate => (S)-2-Acetolactate. (S)-2-Acetolactate + CO2 <=> 2 Pyruvate (R00226, EC 2.2.1.6). Catalysed by acetolactate synthase I/II/III large subunit: P0L94_03530, P0L94_09530; acetolactate synthase I/III small subunit: ilvN (P0L94_03535).
  Butanal => Butanoyl-CoA. Butanal + CoA + NAD+ <=> Butanoyl-CoA + NADH + H+ (R01172, EC 1.2.1.10). Catalysed by acetaldehyde dehydrogenase / alcohol dehydrogenase: adhE (P0L94_06570).
  Crotonoyl-CoA <=> (S)-3-Hydroxybutanoyl-CoA. (S)-3-Hydroxybutanoyl-CoA <=> Crotonoyl-CoA + H2O (R03026, EC 4.2.1.17). Catalysed by enoyl-CoA hydratase: P0L94_12075; 3-hydroxyacyl-CoA dehydrogenase / enoyl-CoA hydratase / 3-hydroxybutyryl-CoA epimerase: P0L94_16585.
  (S)-3-Hydroxybutanoyl-CoA <=> Acetoacetyl-CoA. (S)-3-Hydroxybutanoyl-CoA + NAD+ <=> Acetoacetyl-CoA + NADH + H+ (R01975, EC 1.1.1.35). Catalysed by 3-hydroxyacyl-CoA dehydrogenase / enoyl-CoA hydratase / 3-hydroxybutyryl-CoA epimerase: P0L94_16585.
  (S)-3-Hydroxybutanoyl-CoA <=> Acetoacetyl-CoA. (S)-3-Hydroxybutanoyl-CoA + NADP+ <=> Acetoacetyl-CoA + NADPH + H+ (R01976, EC 1.1.1.157). Catalysed by 3-hydroxybutyryl-CoA dehydrogenase: P0L94_16035.
  (S)-3-Hydroxybutanoyl-CoA <=> (R)-3-Hydroxybutanoyl-CoA (R03276, EC 5.1.2.3). Catalysed by 3-hydroxyacyl-CoA dehydrogenase / enoyl-CoA hydratase / 3-hydroxybutyryl-CoA epimerase: P0L94_16585.
  Poly-beta-hydroxybutyrate <=> (R)-3-((R)-3-Hydroxybutanoyloxy)butanoate. Poly-beta-hydroxybutyrate + H2O <=> Poly[(R)-3-hydroxybutanoate]x + (R)-3-((R)-3-Hydroxybutanoyloxy)butanoate (R05118, EC 3.1.1.75). Catalysed by poly(3-hydroxybutyrate) depolymerase: P0L94_09940.
  Maleic acid <=> Fumarate (R01087, EC 5.2.1.1). Catalysed by maleate isomerase: P0L94_10235.

## Compounds on the reference map, across all species
Pyruvate; Acetyl-CoA; L-Glutamate; 2-Oxoglutarate; Succinate; Succinyl-CoA; Fumarate; Methanol; Butanoyl-CoA; Acetoacetate; Acetone; Succinate semialdehyde; Butanoic acid; Acetoacetyl-CoA; 4-Aminobutanoate; (S)-3-Hydroxy-3-methylglutaryl-CoA; (R)-Malate; Diacetyl; (R)-Acetoin; Crotonoyl-CoA; 4-Hydroxybutanoic acid; (R)-3-Hydroxybutanoate; (S)-3-Hydroxybutanoyl-CoA; Maleic acid; Butanal; (S)-Acetoin; Propan-2-ol; Vinylacetyl-CoA; Glutaconyl-1-CoA; Butanoylphosphate; 2-Hydroxyglutarate; (R,R)-Butane-2,3-diol; (S,S)-Butane-2,3-diol; 2-Hydroxyglutaryl-CoA; (R)-3-Hydroxybutanoyl-CoA; (R)-3-((R)-3-Hydroxybutanoyloxy)butanoate; (S)-2-Acetolactate; 1-Butanol; Poly-beta-hydroxybutyrate; 3-Butynoate; 3-Butyn-1-al; 3-Butyn-1-ol; 4-Hydroxybutyryl-CoA; Methyl acetate; meso-2,3-Butanediol; Propane; Butane

## Modules complete in this genome
  GABA (gamma-Aminobutyrate) shunt (M00027)

## Related pathways
  Glycolysis / Gluconeogenesis; Citrate cycle (TCA cycle); Alanine, aspartate and glutamate metabolism; Arginine and proline metabolism; Pyruvate metabolism; Vitamin B6 metabolism
